Organism: Rhodococcus ruber BKS 20-38. Proteins placed by automatic annotation (unreviewed entries).

Member: glycine hydroxymethyltransferase (EC 2.1.2.1). Genes: glyA (G352_04915, M2Y000)
  (6R)-5,10-methylene-5,6,7,8-tetrahydrofolate + glycine + H2O = (6S)-5,6,7,8-tetrahydrofolate + L-serine [RHEA:15481]
Member: methylenetetrahydrofolate reductase (NADH) (EC 1.5.1.54); methylenetetrahydrofolate reductase [NAD(P)H] (EC 1.5.1.20). Genes: G352_00307 (M2ZJD6)
  (6S)-5-methyl-5,6,7,8-tetrahydrofolate + NAD(+) = (6R)-5,10-methylene-5,6,7,8-tetrahydrofolate + NADH + H(+) [RHEA:19821]
Member: methylenetetrahydrofolate dehydrogenase (NADP(+)) (EC 1.5.1.5); methenyltetrahydrofolate cyclohydrolase (EC 3.5.4.9). Genes: folD (G352_19623, M2ZGC1)
  (6R)-5,10-methylene-5,6,7,8-tetrahydrofolate + NADP(+) = (6R)-5,10-methenyltetrahydrofolate + NADPH [RHEA:22812]
  (6R)-5,10-methenyltetrahydrofolate + H2O = (6R)-10-formyltetrahydrofolate + H(+) [RHEA:23700]

Pathway: tetrahydrofolate interconversion (one-carbon metabolism) in Rhodococcus ruber BKS 20-38.
